Starch and sucrose metabolism - Dickeya aquatica
KEGG pathway daq00500
Organism: Dickeya aquatica (Prokaryotes > Bacteria > Enterobacteria > Dickeya)
Genes are placed on KEGG's reference pathway by orthology. The organism may not use every step.
Class: Metabolism > Carbohydrate metabolism

Glycogen biosynthesis, glucose-1P => glycogen/starch (module M00854, complete in this genome):
Step 1: D-Glucose 1-phosphate => UDP-glucose. UTP + D-Glucose 1-phosphate <=> Diphosphate + UDP-glucose (R00289, EC 2.7.7.9). Catalysed by UTP--glucose-1-phosphate uridylyltransferase: galF (DAQ1742_02928), galU (DAQ1742_02258).
Step 2: UDP-glucose => Amylose. Reaction R00292. No gene is listed for this step.
Step 3: From the substrate of step 1: D-Glucose 1-phosphate => ADP-glucose. ATP + D-Glucose 1-phosphate <=> Diphosphate + ADP-glucose (R00948, EC 2.7.7.27). Catalysed by glucose-1-phosphate adenylyltransferase: glgC (DAQ1742_04159).
Step 4: ADP-glucose => Amylose. ADP-glucose + Amylose <=> ADP + Amylose (R02421, EC 2.4.1.21). Catalysed by starch synthase: glgA (DAQ1742_04158).
Step 5: Amylose <=> Starch (R02110, EC 2.4.1.18). Catalysed by 1,4-alpha-glucan branching enzyme: glgB (DAQ1742_04161).

Glycogen degradation, glycogen => glucose-6P (module M00855, complete in this genome):
Step 1: Starch => D-Glucose 1-phosphate. Starch + Orthophosphate <=> Amylose + D-Glucose 1-phosphate (R02111, EC 2.4.1.1). Catalysed by glycogen phosphorylase: malP (DAQ1742_04152), glgP (DAQ1742_04157); 4-alpha-glucanotransferase: malQ (DAQ1742_04151); glycogen debranching enzyme: glgX (DAQ1742_04160).
Step 2: D-Glucose 1-phosphate <=> D-Glucose 6-phosphate (R08639, EC 5.4.2.2). Catalysed by phosphoglucomutase: pgm (DAQ1742_03005).

Further reactions:
  D-Glucose => D-Glucose 6-phosphate. ATP + D-Glucose <=> ADP + D-Glucose 6-phosphate (R00299, EC 2.7.1.2). Catalysed by glucokinase: glk (DAQ1742_04414).
  D-Glucose 6-phosphate <=> D-Fructose 6-phosphate (R00771, EC 5.3.1.9). Catalysed by glucose-6-phosphate isomerase: pgi (DAQ1742_03992).
  alpha,alpha-Trehalose => alpha,alpha'-Trehalose 6-phosphate. alpha,alpha-Trehalose + Protein N(pi)-phospho-L-histidine <=> alpha,alpha'-Trehalose 6-phosphate + Protein histidine (R02780, EC 2.7.1.201). Catalysed by sugar PTS system EIIA component: crr (DAQ1742_00865).
  Cellobiose => D-Glucose. Cellobiose + H2O <=> 2 D-Glucose (R00306, EC 3.2.1.21). Catalysed by beta-glucosidase: bgxA (DAQ1742_01610), bglX (DAQ1742_01663).
  Cellobiose => 6-Phospho-beta-D-glucosyl-(1,4)-D-glucose. Protein N(pi)-phospho-L-histidine + Cellobiose <=> Protein histidine + 6-Phospho-beta-D-glucosyl-(1,4)-D-glucose (R11172, EC 2.7.1.205). Catalysed by cellobiose PTS system EIIA component: celC (DAQ1742_03638); cellobiose PTS system EIIB component: celA (DAQ1742_03634); cellobiose PTS system EIIC component: celB (DAQ1742_03636).
  6-Phospho-beta-D-glucosyl-(1,4)-D-glucose => D-Glucose 6-phosphate + D-Glucose. 6-Phospho-beta-D-glucosyl-(1,4)-D-glucose + H2O <=> D-Glucose + D-Glucose 6-phosphate (R00839, EC 3.2.1.86). Catalysed by 6-phospho-beta-glucosidase: arbB (DAQ1742_02752), lfdP (DAQ1742_03635), DAQ1742_04444, bglA (DAQ1742_00486).
  Cellulose => Cellodextrin. Cellulose + H2O <=> Cellulose + Cellodextrin (R11307, EC 3.2.1.4). Catalysed by endoglucanase: cel5Z (DAQ1742_01422).
  Cellodextrin => Cellobiose + D-Glucose. Cellodextrin + (n-2) H2O <=> (n-2) D-Glucose + Cellobiose (R02887, EC 3.2.1.21). Catalysed by beta-glucosidase: bgxA, bglX.
  Cellodextrin <=> Cellobiose (R11308, EC 3.2.1.4). Catalysed by endoglucanase: cel5Z.
  Maltose => D-Glucose. Maltose + H2O <=> 2 D-Glucose (R00028, EC 3.2.1.20). Catalysed by alpha-glucosidase: lfaA (DAQ1742_02817).
  Maltose => Maltose 6'-phosphate. Protein N(pi)-phospho-L-histidine + Maltose <=> Protein histidine + Maltose 6'-phosphate (R04111, EC 2.7.1.208). Catalysed by sugar PTS system EIIA component: crr.
  Maltose => D-Glucose + Amylose. Amylose + n D-Glucose <=> n Maltose (R05196, EC 2.4.1.25). Catalysed by 4-alpha-glucanotransferase: malQ.
  Sucrose => D-Glucose + D-Fructose. Sucrose + H2O <=> D-Fructose + D-Glucose (R00801, EC 3.2.1.20, 3.2.1.26). Catalysed by alpha-glucosidase: lfaA; beta-fructofuranosidase: scrB (DAQ1742_00439).
  D-Fructose => D-Fructose 6-phosphate. ATP + D-Fructose <=> ADP + D-Fructose 6-phosphate (R00760, EC 2.7.1.4). Catalysed by fructokinase: mak (DAQ1742_03258), scrK (DAQ1742_00442).
  Sucrose => Sucrose 6-phosphate. Sucrose + Protein N(pi)-phospho-L-histidine <=> Sucrose 6-phosphate + Protein histidine (R00811, EC 2.7.1.211). Catalysed by sucrose PTS system EIIBCA or EIIBC component: scrA (DAQ1742_00440).
  Sucrose 6-phosphate => D-Fructose + D-Glucose 6-phosphate. Sucrose 6-phosphate + H2O <=> D-Fructose + D-Glucose 6-phosphate (R03921, EC 3.2.1.26). Catalysed by beta-fructofuranosidase: scrB.
  UDP-glucose => Cellulose. UDP-glucose + Cellulose <=> UDP + Cellulose (R02889, EC 2.4.1.12). Catalysed by cellulose synthase (UDP-forming): bcsA (DAQ1742_00093).
  beta-D-Glucoside => D-Glucose. beta-D-Glucoside + H2O <=> D-Glucose + ROH (R03527, EC 3.2.1.21). Catalysed by beta-glucosidase: bgxA, bglX.

Compounds on the reference map, across all species:
UDP-glucose; D-Glucose; D-Fructose 6-phosphate; Sucrose; D-Glucose 6-phosphate; D-Fructose; D-Glucose 1-phosphate; Cellobiose; Maltose; Isomaltose; Starch; Dextran; GDP-glucose; ADP-glucose; CDP-glucose; beta-D-Glucose 1-phosphate; alpha,alpha'-Trehalose 6-phosphate; Amylose; Dextrin; Cellulose; beta-D-Glucoside; 1,3-beta-D-Glucan; Cyclomaltodextrin; alpha,alpha-Trehalose; alpha-D-Glucose 1,6-bisphosphate; Levanbiose; Cellodextrin; Maltodextrin; Sucrose 6'-phosphate; Maltose 6'-phosphate; (2,1-beta-D-Fructosyl)n; 6-Phospho-beta-D-glucosyl-(1,4)-D-glucose; 3-Ketosucrose; Levan; 1-alpha-D-[(1->4)-alpha-D-Glucosyl](n-1)-alpha-D-glucopyranoside; Sucrose 6-phosphate; alpha-Maltose 1-phosphate

Modules complete in this genome:
  Glycogen degradation, glycogen => glucose-6P (M00855)
  Glycogen biosynthesis, glucose-1P => glycogen/starch (M00854)

Related pathways:
  Glycolysis / Gluconeogenesis; Amino sugar and nucleotide sugar metabolism
